Pathway: Monobactam biosynthesis - Flavobacterium okayamense
KEGG pathway fok00261
Organism: Flavobacterium okayamense (Prokaryotes > Bacteria > Bacteroidota > Flavobacterium)
Genes are placed on KEGG's reference pathway by orthology. The organism may not use every step.
Only part of this genome's gene assignments is listed here.
Class: Metabolism > Biosynthesis of other secondary metabolites

Monobactams are beta-lactam antibiotics containing a monocyclic beta-lactam nucleus, which is structurally different from penicillin and cephalosporin core structures with another fused ring. This diagram shows biosynthesis of nocardicin A, a naturally occurring monobactam, via the pentapeptide formed by condensation of L-4-hydroxyphenylglycine (L-pHPG), L-arginine and L-serine. Other naturally occurring monobactams are also shown but the biosynthetic pathway is not yet fully characterized. Sulfazecin and other 3-aminomonobactamic acid derivatives are derived from serine or threonine, and tabtoxinine-beta-lactam is a phytotoxin. Aztreonam, a synthetic monobactam originally isolated as SQ 26,180 from Chromobacterium violaceum, is the first clinically used monobactam.

Reactions:
L-Aspartate => 4-Phospho-L-aspartate. ATP + L-Aspartate <=> ADP + 4-Phospho-L-aspartate (R00480, EC 2.7.2.4). Catalysed by aspartate kinase: lysC (KK2020170_04390); bifunctional aspartokinase / homoserine dehydrogenase 1: thrA (KK2020170_10610).
Sulfate => Adenylyl sulfate. ATP + Sulfate <=> Diphosphate + Adenylyl sulfate (R00529, EC 2.7.7.4). Catalysed by sulfate adenylyltransferase subunit 1: cysN (KK2020170_01440); sulfate adenylyltransferase subunit 2: cysD (KK2020170_01450).
Pyruvate + L-Aspartate 4-semialdehyde => (2S,4S)-4-Hydroxy-2,3,4,5-tetrahydrodipicolinate. L-Aspartate 4-semialdehyde + Pyruvate <=> (2S,4S)-4-Hydroxy-2,3,4,5-tetrahydrodipicolinate + H2O (R10147, EC 4.3.3.7). Catalysed by 4-hydroxy-tetrahydrodipicolinate synthase: dapA (KK2020170_23700).
(2S,4S)-4-Hydroxy-2,3,4,5-tetrahydrodipicolinate => 2,3,4,5-Tetrahydrodipicolinate. 2,3,4,5-Tetrahydrodipicolinate + NAD+ + H2O <=> (2S,4S)-4-Hydroxy-2,3,4,5-tetrahydrodipicolinate + NADH + H+ (R04198, EC 1.17.1.8). Catalysed by 4-hydroxy-tetrahydrodipicolinate reductase: dapB (KK2020170_13500).
(2S,4S)-4-Hydroxy-2,3,4,5-tetrahydrodipicolinate => 2,3,4,5-Tetrahydrodipicolinate. 2,3,4,5-Tetrahydrodipicolinate + NADP+ + H2O <=> (2S,4S)-4-Hydroxy-2,3,4,5-tetrahydrodipicolinate + NADPH + H+ (R04199, EC 1.17.1.8). Catalysed by 4-hydroxy-tetrahydrodipicolinate reductase: dapB.

Other genes on the map:
asd (KK2020170_04720): aspartate-semialdehyde dehydrogenase [K00133; EC 1.2.1.11]
